Phosphatidylethanolamine biosynthesis in Tahibacter aquaticus

Class: Phospholipid metabolism. Proteins placed by automatic annotation (unreviewed entries).

Sub-pathway: phosphatidylethanolamine from CDP-diacylglycerol
Step 2 of 2: phosphatidylserine decarboxylase (EC 4.1.1.65). Genes: psd (DFR29_107257, A0A4R6YWN6)
  a 1,2-diacyl-sn-glycero-3-phospho-L-serine + H(+) = a 1,2-diacyl-sn-glycero-3-phosphoethanolamine + CO2 [RHEA:20828]
